# Phytohormone action > signalling peptides > CRP (cysteine-rich-peptide) category > STIG1-peptide activity

Organism: Saccharum spontaneum
Source: MapMan bin assignment (PLAZA 5.0)

Phytohormone action > signalling peptides > CRP (cysteine-rich-peptide) category > STIG1-peptide activity > STIG1/GRI-precursor polypeptide (6):
Sspon.04G0013210-1A, Sspon.04G0013210-2D, Sspon.06G0003990-1A, Sspon.06G0003990-1P, Sspon.06G0003990-2B, Sspon.06G0003990-4D

Identifier: 11.10.2.2
Parent bin: Phytohormone action > signalling peptides > CRP (cysteine-rich-peptide) category
Child terms with annotated genes: Phytohormone action > signalling peptides > CRP (cysteine-rich-peptide) category > STIG1-peptide activity > STIG1/GRI-precursor polypeptide (6)
